Ligand: RETN
Organism: Canis lupus familiaris

Receptors in cell-cell communication lists:
1. TLR4: listed by ConnectomeDB2025; inferred from the human pair; PMID 19754671